A KEGG organism pathway
Organism: Pseudanabaenococcus habilitatus (Prokaryotes > Bacteria > Cyanobacteriota > Pseudanabaenococcus)
Projected from a reference pathway through KEGG orthologs, so not all of it need apply to this organism.

Reaction sequence 1 (genes listed for only part of it):
1) Pyruvate => (R)-2-Methylmalate. Reaction R07399. No gene is listed for this step.
2) (R)-2-Methylmalate <=> 2-Methylmaleate. (R)-2-Methylmalate <=> 2-Methylmaleate + H2O (R03896, EC 4.2.1.35). Catalysed by 3-isopropylmalate/(R)-2-methylmalate dehydratase large subunit: Syn7502_03060; 3-isopropylmalate/(R)-2-methylmalate dehydratase small subunit: Syn7502_02199.
3) 2-Methylmaleate <=> D-erythro-3-Methylmalate. 2-Methylmaleate + H2O <=> D-erythro-3-Methylmalate (R03898, EC 4.2.1.35). Catalysed by 3-isopropylmalate/(R)-2-methylmalate dehydratase large subunit: Syn7502_03060; 3-isopropylmalate/(R)-2-methylmalate dehydratase small subunit: Syn7502_02199.
4) D-erythro-3-Methylmalate <=> 2-Oxobutanoate. 2-Oxobutanoate + CO2 + NADH + H+ <=> D-erythro-3-Methylmalate + NAD+ (R00994, EC 1.1.1.85). Catalysed by 3-isopropylmalate dehydrogenase: Syn7502_02631.

Further reactions:
- Pyruvate => (S)-2-Acetolactate. (S)-2-Acetolactate + CO2 <=> 2 Pyruvate (R00226, EC 2.2.1.6). Catalysed by acetolactate synthase I/II/III large subunit: Syn7502_00077, Syn7502_02667; acetolactate synthase I/III small subunit: Syn7502_00523.

The pathway described above: C5-Branched dibasic acid metabolism - Pseudanabaenococcus habilitatus
KEGG pathway synp00660
Class: Metabolism > Carbohydrate metabolism
